MapMan bin: Protein modification > acetylation > N-terminal acetylase (NatD)
Species: Secale cereale
Database: MapMan bin assignment (PLAZA 5.0)
Identifier: 18.2.4
Parent bin: Protein modification > acetylation

Genes assigned to this bin (2):
- GWHGASIY020168
- GWHGASIY020170
